XMP biosynthesis via de novo pathway in Fusarium tricinctum

Class: Purine metabolism. Proteins placed by automatic annotation (unreviewed entries).

Sub-pathway: XMP from IMP
Step 1 of 1: IMP dehydrogenase (EC 1.1.1.205). Genes: BKA59DRAFT_389688 (A0A8K0WGD2)
  IMP + NAD(+) + H2O = XMP + NADH + H(+) [RHEA:11708]
